Taste transduction - Equus przewalskii (Przewalski's horse)
KEGG pathway epz04742
Organism: Equus przewalskii (Przewalski's horse) (Eukaryotes > Animals > Mammals > Perissodactyla)
The steps and any description are KEGG's general ones. This genome's genes are matched to them by orthology.
Class: Organismal Systems > Sensory system

Five basic tastes are recognized by humans and most other animals - bitter, sweet, sour, salty and umami. In vertebrates, taste stimuli are detected by taste receptor cells (TRCs). At least three distinct cell types are found in mammalian taste buds : type I cells, type II cells, and type III cells. Type I cells express epithelial sodium channel (ENaC) and are considered to be the major mediator of perception of low salt. In type II cells, transduction of bitter, sweet and umami is mediated by a canonical PLC-beta/IP3-signaling cascade, which culminates in the opening of the TRPM5 ion channel. This produces a depolarization that may allow CALMH1 channels to open and release ATP, which serves as a neurotransmitter to activate closely associated nerve afferents expressing P2X2, P2X3 receptors and adjacent type III cells expressing P2Y4 receptors. Type II taste cells also secrete acetylcholine (ACh) that appears to stimulate muscarinic receptors, specifically M3, on the same or neighboring Type II cells. This muscarinic feedback augments taste-evoked release of ATP. In type III cells, sour taste is initiated when protons enter through apically located proton-selective ion channels: polycystic kidney disease 2-like 1 protein (PKD2L1) and polycystic kidney disease 1-like 3 protein (PKD1L3) channels. Weak acids may also activate sour cells by penetrating the cell membrane and leading to closure of resting K+ channels and membrane depolarization. Further, voltage-gated Ca2+ channels are activated and release vesicular serotonin (5-HT), norepinephrine (NE) and gamma-aminobutyric acid (GABA). 5-HT and GABA provide negative paracrine feedback onto receptor cells by activating 5-HT1A and GABAA, GABAB receptors, respectively. 5-HT also functions as a transmitter between presynaptic cells and the sensory afferent.

Interactions and regulation (reference wiring, genes placed by orthology)
Saccharin sodium anhydrous/Acesulfame potassium (NF)/Cyclamate activates the complex of TAS1R3 + TAS1R2.
The complex of TAS1R3 + TAS1R2 activates GNAT3/GNB3/GNG13.
GNAT3/GNB3/GNG13 activates PLCB3 group (PLCB3, PLCB4, PLCB2, PLCB1) and PDE1C/PDE1A/PDE1B.
PLCB3 group activates D-myo-Inositol 1,4,5-trisphosphate.
D-myo-Inositol 1,4,5-trisphosphate activates ITPR3.
Sucrose/D-Fructose/D-Glucose activates the complex of TAS1R3 + TAS1R2.
D-Phenylalanine/D-Alanine/D-Serine activates the complex of TAS1R3 + TAS1R2.
ADCY4 group (ADCY4, ADCY6, ADCY8, 103565019 [ADCY8]) activates 3',5'-Cyclic AMP.
3',5'-Cyclic AMP activates PRKACB/PRKACA.
TAS1R2 binds TAS1R3.
Calcium cation activates TRPM5.
SCN9A/103559670 [SCN2A]/103559669 [SCN3A] activates CALHM1.
GMP activates GRM1/GRM4 and the complex of TAS1R1 + TAS1R3.
The complex of TAS1R1 + TAS1R3 activates GNAT3/GNB3/GNG13.
IMP activates GRM1/GRM4 and the complex of TAS1R1 + TAS1R3.
L-Glutamate activates GRM1/GRM4 and the complex of TAS1R1 + TAS1R3.
TAS1R1 binds TAS1R3.
Acetylcholine activates CHRM3.
CHRM3 indirectly activates CALHM1.
ATP activates P2RX2, P2RX3, P2RY1 and P2RY4.
Hydrochloric acid activates PKD2L1.
Citrate activates PKD2L1.
(S)-Malate activates PKD2L1.
4-Aminobutanoate activates GABBR2/GABBR1 and GABRA6 group (GABRA6, GABRA4, GABRA1, GABRA2, GABRA5).
Serotonin activates HTR1A group (HTR1A, HTR1E, HTR1D, HTR1F, HTR1B).
Serotonin activates 103554751 [HTR3] by binding.

Genes
ENTPD2 (103568014): ectonucleoside triphosphate diphosphohydrolase 2-like [K01509; EC 3.6.1.-]
CHRM3 (103551192): cholinergic receptor muscarinic 3 [K04131]
HTR1A (103543855): 5-hydroxytryptamine receptor 1A [K04153]
HTR1E (103547762): 5-hydroxytryptamine receptor 1E [K04153]
HTR1D (103551292): 5-hydroxytryptamine receptor 1D [K04153]
HTR1F (103560690): 5-hydroxytryptamine receptor 1F [K04153]
HTR1B (103565240): 5-hydroxytryptamine receptor 1B [K04153]
P2RY1 (103551781): purinergic receptor P2Y1 [K04270]
P2RY4 (103540667): pyrimidinergic receptor P2Y4 [K04271]
CACNA1A (103566268): calcium voltage-gated channel subunit alpha1 [K04344]
PRKACB (103557289): protein kinase cAMP-activated catalytic subunit beta [K04345; EC 2.7.11.11]
PRKACA (103565953): protein kinase cAMP-activated catalytic subunit alpha [K04345; EC 2.7.11.11]
GNG13 (103565302): G protein subunit gamma 13 [K04547]
GRM1 (103564725): glutamate metabotropic receptor 1 [K04603]
GRM4 (103542493): metabotropic glutamate receptor 4 [K04607]
GABBR2 (103550239): gamma-aminobutyric acid type [K04615]
GABBR1 (103566021): gamma-aminobutyric acid type [K04615]
TAS1R1 (103560541): taste receptor type 1 member 1 [K04624]
TAS1R2 (103567936): taste receptor type 1 member 2 [K04625]
TAS1R3 (103542808): taste receptor type 1 member 3 [K04626]
103554751: 5-hydroxytryptamine receptor 3C [K04819]
SCNN1A (103546994): amiloride-sensitive sodium channel subunit alpha [K04824]
SCNN1B (103540201): amiloride-sensitive sodium channel subunit beta [K04825]
SCNN1G (103561574): amiloride-sensitive sodium channel subunit gamma [K04827]
ASIC2 (103562132): acid-sensing ion channel 2 [K04828]
103559670: voltage-gated sodium channel type II alpha [K04834]
103559669: voltage-gated sodium channel type III alpha [K04836]
SCN9A (103561930): voltage-gated sodium channel type IX alpha [K04841]
CACNA1C (103563810): voltage-dependent L-type calcium channel subunit alpha-1C isoform X1 [K04850]
KCNK5 (103549592): potassium channel subfamily K member 5 [K04916]
HCN4 (103556250): hyperpolarization activated cyclic nucleotide gated potassium channel 4 [K04957]
ITPR3 (103564724): inositol 1,4,5-trisphosphate receptor type 3 [K04960]
TRPM5 (103541529): transient receptor potential cation channel subfamily M member 5 [K04980]
PKD2L1 (103567225): polycystin 2L1 [K04990]
GABRA6 (103549065): gamma-aminobutyric acid type [K05175]
GABRA4 (103551833): gamma-aminobutyric acid type [K05175]
GABRA1 (103557019): gamma-aminobutyric acid type [K05175]
GABRA2 (103558116): gamma-aminobutyric acid type [K05175]
GABRA5 (103564242): gamma-aminobutyric acid type [K05175]
P2RX2 (103561639): purinergic receptor P2X 2 [K05216]
P2RX3 (103562637): purinergic receptor P2X 3 [K05217]
PLCB3 (103542193): phospholipase [K05858; EC 3.1.4.11]
PLCB4 (103559733): phospholipase [K05858; EC 3.1.4.11]
PLCB2 (103561633): phospholipase [K05858; EC 3.1.4.11]
PLCB1 (103562440): phospholipase [K05858; EC 3.1.4.11]
GNB3 (103547020): G protein subunit beta 3 [K07825]
ADCY4 (103561050): adenylate cyclase 4 [K08044; EC 4.6.1.1]
ADCY6 (103563634): adenylate cyclase 6 [K08046; EC 4.6.1.1]
103565019: adenylate cyclase type 8-like [K08048; EC 4.6.1.1]
ADCY8 (103567623): adenylate cyclase 8 [K08048; EC 4.6.1.1]
TAS2R3 (103544576): taste receptor type 2 [K08474]
TAS2R4 (103544577): taste receptor type 2 [K08474]
TAS2R5 (103545580): taste receptor type 2 [K08474]
TAS2R1 (103546534): taste receptor type 2 [K08474]
TAS2R42 (103546715): taste receptor type 2 [K08474]
103546716: taste receptor type 2 [K08474]
103546718: taste receptor type 2 [K08474]
103546719: taste receptor type 2 [K08474]
103546720: taste receptor type 2 [K08474]
103546724: taste receptor type 2 [K08474]
TAS2R16 (103547299): taste receptor type 2 [K08474]
TAS2R8 (103554794): taste receptor type 2 [K08474]
TAS2R9 (103554798): taste receptor type 2 [K08474]
103554799: taste receptor type 2 [K08474]
TAS2R39 (103562803): taste receptor type 2 [K08474]
TAS2R40 (103562807): taste receptor type 2 [K08474]
103562814: taste receptor type 2 [K08474]
103566227: taste receptor type 2 [K08474]
TAS2R60 (103566233): taste receptor type 2 [K08474]
103566235: taste receptor type 2 [K08474]
103566236: taste receptor type 2 [K08474]
TAS2R38 (139083128): taste receptor type 2 [K08474]
TAS2R7 (139083688): taste receptor type 2 [K08474]
PDE1C (103552355): phosphodiesterase 1C [K13755; EC 3.1.4.17]
PDE1A (103552659): phosphodiesterase 1A [K13755; EC 3.1.4.17]
PDE1B (103563243): phosphodiesterase 1B [K13755; EC 3.1.4.17]
GNAT3 (103552142): guanine nucleotide-binding protein G(t) subunit alpha 3 [K19729]
CALHM1 (103566239): calcium homeostasis modulator 1 [K19738]
